Glutathione biosynthesis in Ligilactobacillus ceti DSM 22408

Class: Sulfur metabolism. Proteins placed by automatic annotation (unreviewed entries).

Sub-pathway: glutathione from L-cysteine and L-glutamate
Step 1 of 2: glutamate--cysteine ligase (EC 6.3.2.2); glutathione synthase (EC 6.3.2.3). Genes: gshAB (IV53_GL000828, A0A0R2KQK8)
  L-cysteine + L-glutamate + ATP = gamma-L-glutamyl-L-cysteine + ADP + phosphate + H(+) [RHEA:13285]
  gamma-L-glutamyl-L-cysteine + glycine + ATP = glutathione + ADP + phosphate + H(+) [RHEA:13557]
